A KEGG organism pathway
Organism: Acetohalobium arabaticum (Prokaryotes > Bacteria > Clostridia > Acetohalobium)
The steps and any description are KEGG's general ones. This genome's genes are matched to them by orthology.

[Reactions]
Acetyl-CoA <=> Acetoacetyl-CoA. 2 Acetyl-CoA <=> CoA + Acetoacetyl-CoA (R00238, EC 2.3.1.9). Catalysed by acetyl-CoA C-acetyltransferase: Acear_1839.
Acetoacetyl-CoA <=> Acetoacetate. Acetoacetyl-CoA + Acetate <=> Acetoacetate + Acetyl-CoA (R01359, EC 2.8.3.8). Catalysed by acetate CoA/acetoacetate CoA-transferase alpha subunit: Acear_1841; acetate CoA/acetoacetate CoA-transferase beta subunit: Acear_1840.
Pyruvate => (S)-2-Acetolactate. (S)-2-Acetolactate + CO2 <=> 2 Pyruvate (R00226, EC 2.2.1.6). Catalysed by acetolactate synthase I/II/III large subunit: Acear_0205, Acear_0636; acetolactate synthase I/III small subunit: Acear_0206, Acear_0637.
Pyruvate => Acetyl-CoA. 2 Reduced ferredoxin + Acetyl-CoA + CO2 + 2 H+ <=> 2 Oxidized ferredoxin + Pyruvate + CoA (R01196, EC 1.2.7.1, 1.2.7.11). Catalysed by pyruvate ferredoxin oxidoreductase alpha subunit: Acear_0036; pyruvate ferredoxin oxidoreductase beta subunit: Acear_0037; pyruvate ferredoxin oxidoreductase delta subunit: Acear_0035; pyruvate ferredoxin oxidoreductase gamma subunit: Acear_0034; 2-oxoglutarate/2-oxoacid ferredoxin oxidoreductase subunit alpha: Acear_0454; 2-oxoglutarate/2-oxoacid ferredoxin oxidoreductase subunit beta: Acear_0455.
Butanal => Butanoyl-CoA. Butanal + CoA + NAD+ <=> Butanoyl-CoA + NADH + H+ (R01172, EC 1.2.1.10). Catalysed by acetaldehyde dehydrogenase / alcohol dehydrogenase: alcohol dehydrogenase AdhE (Acear_1963).
Butanoyl-CoA <=> Butanoylphosphate. Butanoyl-CoA + Orthophosphate <=> CoA + Butanoylphosphate (R01174, EC 2.3.1.19). Catalysed by phosphate butyryltransferase: Acear_0452.
Butanoyl-CoA <=> Butanoic acid. Butanoyl-CoA + Acetate <=> Butanoic acid + Acetyl-CoA (R01179, EC 2.8.3.8). Catalysed by acetate CoA/acetoacetate CoA-transferase alpha subunit: Acear_1841; acetate CoA/acetoacetate CoA-transferase beta subunit: Acear_1840.
Butanoic acid <=> Butanoylphosphate. ATP + Butanoic acid <=> ADP + Butanoylphosphate (R01688, EC 2.7.2.7). Catalysed by butyrate kinase: Acear_0451.

Name of this pathway: Butanoate metabolism - Acetohalobium arabaticum
KEGG pathway aar00650
Class: Metabolism > Carbohydrate metabolism
